Anthocyanin biosynthesis (delphinidin 3-O-glucoside)

Organism: Brassica oleracea
Source: Plant Reactome R-BOL-1119514; GO: anthocyanin-containing compound metabolic process (GO:0046283)

Inferred computationally, by protein orthology, from the curated rice pathway; names of forms and residue numbers follow that pathway's proteins.

Part of: Secondary metabolism

Steps:

Step 1. leucodelphinidin+O2+alpha-ketoglutarate->delphinidin+H2O+CO2+succinate
Inputs: leucodelphinidin + O2 + 2OG
Outputs: delphinidin + H2O + CO2 + SUCCA
Location: cytosol
Enzyme or catalyst: Homologues of anthocyanidin dioxygenase (LOC_Os01g27490), dioxygenase activity
Where:
  leucodelphinidin = flavan-3,3',4,4',5,5',7-heptol
  2OG = 2-oxoglutarate(2-)
  SUCCA = succinate(2-)
  Homologues of anthocyanidin dioxygenase (LOC_Os01g27490) = any of LOC106301636, LOC106339986

Genes (2): LOC106301636, LOC106339986